SYF2: predicted functional interactions
Reactome functional interaction network. Organism: Homo sapiens.

SYF2 has a predicted functional interaction (classifier score) with ARGLU1 (0.95), PRPF38A (0.90), WDR83 (0.88).